A KEGG organism pathway
Organism: Leptospirillum sp. Group II (Prokaryotes > Bacteria > Nitrospirota > Leptospirillum)
Derived from the reference map by orthology, which does not show that the pathway is active here.

[Interactions and regulation (reference wiring, genes placed by orthology)]
ABH19_01855 [cpxR] induces expression of ABH19_01850 [degP] and ABH19_08510 [PPIA].
ABH19_02025 [acrA] group (ABH19_02025 [acrA], ABH19_05375 [acrA], ABH19_12985 [acrA], ABH19_13020 [acrA]) binds ABH19_02030 [acrB] group (ABH19_02030 [acrB], ABH19_05380 [acrB], ABH19_08705 [acrB], ABH19_10985 [acrB], ABH19_13015 [acrB]).
The complex of ABH19_02025 [acrA] group + ABH19_02030 [acrB] group binds ABH19_02020 [tolC] group (ABH19_02020 [tolC], ABH19_05370 [tolC], ABH19_05390 [tolC], ABH19_06880 [tolC], ABH19_07995 [tolC], ABH19_12980 [tolC]).
ABH19_07015 [lpxA]/ABH19_07410 [lpxA] activates KDO2-lipid A.

[Genes]
ABH19_01855: two-component response regulator [K07662]
ABH19_01850: trypsin [K04771; EC 3.4.21.107]
ABH19_08510: peptidylprolyl isomerase [K03767; EC 5.2.1.8]
ABH19_02025: hypothetical protein [K03585]
ABH19_05375: secretion protein [K03585]
ABH19_10990: hemolysin
ABH19_12985: membrane-fusion protein [K03585]
ABH19_13020: hypothetical protein [K03585]
ABH19_02030: acriflavin resistance protein [K18138]
ABH19_05380: acriflavin resistance protein [K18138]
ABH19_08705: acriflavin resistance protein [K18138]
ABH19_10985: RND transporter [K18138]
ABH19_13015: cation/multidrug efflux pump [K18138]
ABH19_02020: hypothetical protein [K12340]
ABH19_05370: transporter [K12340]
ABH19_05390: transporter [K12340]
ABH19_06880: transporter [K12340]
ABH19_07995: transporter [K12340]
ABH19_12980: transporter [K12340]
ABH19_07015: UDP-N-acetylglucosamine acyltransferase [K00677; EC 2.3.1.129]
ABH19_07410: UDP-N-acetylglucosamine acyltransferase [K00677; EC 2.3.1.129]

Name of this pathway: Cationic antimicrobial peptide (CAMP) resistance - Leptospirillum sp. Group II
KEGG pathway leg01503
Class: Human Diseases > Drug resistance: antimicrobial
